One subsystem of EMBL GEMs Nitratifractor salsuginis DSM 16511, a genome-scale metabolic model of Nitratifractor salsuginis DSM 16511: 20 reactions and 21 genes.
The model file names no subsystems; reactions are grouped by the subsystem or pathway that their identifiers have in BiGG, VMH, KEGG or MetaCyc, so a group may be only a fragment of its pathway.

- D-Erythrose 4-phosphate + H2O + Phosphoenolpyruvate → 2-Dehydro-3-deoxy-D-arabino-heptonate 7-phosphate + Phosphate in the cytosol. 3-deoxy-D-arabino-heptulosonate 7-phosphate synthetase (EC 2.5.1.54), encoded by WP_013553498.1.
- 2-Dehydro-3-deoxy-D-arabino-heptonate 7-phosphate → 3-Dehydroquinate + Phosphate in the cytosol. 3-dehydroquinate synthase (EC 4.2.3.4), encoded by WP_013554231.1.
- 3-Dehydroquinate → 3-Dehydroshikimate + H2O in the cytosol. 3-dehydroquinate dehydratase, irreversible (EC 4.2.1.10), encoded by WP_013554289.1.
- 3-Dehydroshikimate + H+ + NADPH ⇌ NADP+ + Shikimate in the cytosol. Shikimate dehydrogenase (EC 1.1.1.282), encoded by WP_013553651.1.
- ATP + Shikimate → ADP + H+ + Shikimate 5-phosphate in the cytosol. Shikimate kinase (EC 2.7.1.71), encoded by WP_013554882.1.
- Phosphoenolpyruvate + Shikimate 5-phosphate ⇌ 5-O-(1-Carboxyvinyl)-3-phosphoshikimate + Phosphate in the cytosol. 3-phosphoshikimate 1-carboxyvinyltransferase (EC 2.5.1.19), encoded by WP_013553296.1.
- 5-O-(1-Carboxyvinyl)-3-phosphoshikimate → Chorismate + Phosphate in the cytosol. Chorismate synthase (EC 4.2.3.5), encoded by WP_013554996.1.
- Chorismate + L-Glutamine → Anthranilate + L-Glutamate + H+ + Pyruvate in the cytosol. Anthranilate synthase (EC 4.1.3.27), encoded by WP_013553538.1 and WP_013554594.1.
- Anthranilate + 5-Phospho-alpha-D-ribose 1-diphosphate → Diphosphate + N-(5-Phospho-D-ribosyl)anthranilate in the cytosol. Anthranilate phosphoribosyltransferase (EC 2.4.2.18), encoded by WP_013554809.1.
- N-(5-Phospho-D-ribosyl)anthranilate → 1-(2-Carboxyphenylamino)-1-deoxy-D-ribulose 5-phosphate in the cytosol. Phosphoribosylanthranilate isomerase (irreversible) (EC 5.3.1.24), encoded by WP_013553121.1.
- 1-(2-Carboxyphenylamino)-1-deoxy-D-ribulose 5-phosphate + H+ → C'-(3-Indolyl)-glycerol 3-phosphate + CO2 + H2O in the cytosol. Indole-3-glycerol-phosphate synthase (EC 4.1.1.48), encoded by WP_013553760.1.
- C'-(3-Indolyl)-glycerol 3-phosphate + L-Serine → Glyceraldehyde 3-phosphate + H2O + L-Tryptophan in the cytosol. Tryptophan synthase (indoleglycerol phosphate) (EC 4.2.1.20), encoded by WP_013553217.1 or (WP_013553217.1 and WP_013553575.1).
- C'-(3-Indolyl)-glycerol 3-phosphate → Glyceraldehyde 3-phosphate + Indole in the cytosol. Tryptophan synthase (indoleglycerol phosphate) (EC 4.2.1.20), encoded by WP_013553217.1.
- Indole + L-Serine → H2O + L-Tryptophan in the cytosol. Tryptophan synthase (indole) (EC 4.2.1.20), encoded by WP_013553575.1.
- 2-Oxoglutarate + L-Phenylalanine ⇌ L-Glutamate + Phenylpyruvate in the cytosol. Phenylalanine transaminase (EC 2.6.1.9), encoded by WP_013553263.1 or WP_013553549.1 or WP_013554427.1 or WP_013554617.1 or WP_083799803.1.
- 2-Oxoglutarate + L-Tyrosine ⇌ 3-(4-Hydroxyphenyl)pyruvate + L-Glutamate in the cytosol. Tyrosine transaminase (EC 2.6.1.1, 2.6.1.5, 2.6.1.57), encoded by WP_013553263.1 or WP_013554427.1 or WP_013554617.1.
- CoA + Phenylpyruvate + Ferredoxin (oxidized form 4:2) ⇌ CO2 + H+ + Phenylacetyl-CoA + Ferredoxin (reduced form 4:2) in the cytosol. Indolepyruvate ferredoxin oxidoreductase (phenylpyvurate), no gene assigned.
- Chorismate → Prephenate in the cytosol. Chorismate mutase (EC 5.4.99.5), encoded by WP_013553262.1.
- NAD+ + Prephenate → 3-(4-Hydroxyphenyl)pyruvate + CO2 + NADH in the cytosol. Prephenate dehydrogenase (EC 1.3.1.12), encoded by WP_013553248.1.
- H+ + Prephenate → CO2 + H2O + Phenylpyruvate in the cytosol. Prephenate dehydratase (EC 4.2.1.91), encoded by WP_013553262.1.

Subsystem: Tyrosine, Tryptophan, and Phenylalanine Metabolism